Nitrotoluene degradation in [Mollicutes] bacterium Phil14 (metagenomic species pangenome msp_1666)
Subsystem of Gut microbiome atlas model msp_1666, a genome-scale metabolic model of [Mollicutes] bacterium Phil14 (metagenomic species pangenome msp_1666). It holds 3 reactions.
The model file names no subsystems; reactions are grouped by the subsystem or pathway that their identifiers have in BiGG, VMH, KEGG or MetaCyc, so a group may be only a fragment of its pathway.

reaction | equation | compartment | EC | gene rule | PMID
rxn07804 | 2 NADPH + 2 H+ + Trinitrotoluene → H2O + 2 NADP + 4-Hydroxylamino-2,6-dinitrotoluene | cytosol | 1.-.-.- | - | -
rxn07807 | 2 NADH + 2 H+ + Trinitrotoluene → H2O + 2 NAD + 4-Hydroxylamino-2,6-dinitrotoluene | cytosol | 1.-.-.- | - | -
rxn07832 | 2 NADH + 2 H+ + Trinitrotoluene ⇌ H2O + 2 NAD + 2-Hydroxylamino-4,6-dinitrotoluene | cytosol | 1.-.-.- | - | -